23S rRNA modification in Citricoccus muralis P2

Genome GCF_029637705.1 (Actinomycetota); 3 of 12 orthologous groups present.

- RlmH, 23S rRNA pseudoU1915 N3-methylase RlmH (COG1576; EC 2.1.1.177): P8192_RS03320 (WP_278158499.1, 152 aa)
  pseudouridine(1915) in 23S rRNA + S-adenosyl-L-methionine = N(3)-methylpseudouridine(1915) in 23S rRNA + S-adenosyl-L-homocysteine + H(+)
- RlmN, 23S rRNA A2503 and tRNA A37 adenine C2-methylase RlmN (COG0820; EC 2.1.1.192): P8192_RS13465 (WP_278159840.1, 403 aa)
  (1) adenosine(2503) in 23S rRNA + 2 reduced [2Fe-2S]-[ferredoxin] + 2 S-adenosyl-L-methionine = 2-methyladenosine(2503) in 23S rRNA + 5'-deoxyadenosine + L-methionine + 2 oxidized [2Fe-2S]-[ferredoxin] + S-adenosyl-L-homocysteine. (2) adenosine(37) in tRNA + 2 reduced [2Fe-2S]-[ferredoxin] + 2 S-adenosyl-L-methionine = 2-methyladenosine(37) in tRNA + 5'-deoxyadenosine + L-methionine + 2 oxidized [2Fe-2S]-[ferredoxin] + S-adenosyl-L-homocysteine
- RluA, 23S rRNA- or tRNA-specific pseudouridine synthase RluA (COG0564; EC 5.4.99.28;EC 5.4.99.29): P8192_RS03215 (WP_278158460.1, 337 aa), P8192_RS08720 (WP_270105069.1, 313 aa)
  uridine(32) in tRNA = pseudouridine(32) in tRNA; uridine(746) in 23S rRNA = pseudouridine(746) in 23S rRNA
Not found in this genome: RlmE (COG0293), RlmF (COG3129), RlmJ (COG2961), RlmK (COG1092), RlmL (COG0116), RlmM (COG2933), RlhA (COG0826), MrnC (COG1939), YhaM (COG3481)
